Cysteine and methionine metabolism - Pseudomonas hormoni
KEGG pathway phom00270
Organism: Pseudomonas hormoni (Prokaryotes > Bacteria > other Gammaproteobacteria > Pseudomonas)
Projected from a reference pathway through KEGG orthologs, so not all of it need apply to this organism.
Only part of this genome's gene assignments is listed here.
Class: Metabolism > Amino acid metabolism

Cysteine and methionine are sulfur-containing amino acids. Cysteine is synthesized from serine through different pathways in different organism groups. In bacteria and plants, cysteine is converted from serine (via acetylserine) by transfer of hydrogen sulfide. In animals, methionine-derived homocysteine is used as sulfur source and its condensation product with serine (cystathionine) is converted to cysteine. Cysteine is metabolized to pyruvate in multiple routes. Methionine is an essential amino acid, which animals cannot synthesize. In bacteria and plants, methionine is synthesized from aspartate. S-Adenosylmethionine (SAM), synthesized from methionine and ATP, is a methyl group donor in many important transfer reactions including DNA methylation for regulation of gene expression. SAM may also be used to regenerate methionine in the methionine salvage pathway.

Methionine salvage pathway (module M00034, complete in this genome):
(1) L-Methionine => S-Adenosyl-L-methionine. Orthophosphate + Diphosphate + S-Adenosyl-L-methionine <=> ATP + L-Methionine + H2O (R00177, EC 2.5.1.6). Catalysed by S-adenosylmethionine synthetase: metK (KJF94_24480).
(2) S-Adenosyl-L-methionine => S-Adenosylmethioninamine. S-Adenosyl-L-methionine + H+ <=> S-Adenosylmethioninamine + CO2 (R00178, EC 4.1.1.50). Catalysed by S-adenosylmethionine decarboxylase: speD (KJF94_23740).
(3) S-Adenosylmethioninamine => 5'-Methylthioadenosine. S-Adenosylmethioninamine + Putrescine <=> 5'-Methylthioadenosine + Spermidine (R01920, EC 2.5.1.16). Catalysed by spermidine synthase: speE (KJF94_05510).
(4) 5'-Methylthioadenosine => 5-Methylthio-D-ribose. Reaction R01401.
(5) 5-Methylthio-D-ribose => S-Methyl-5-thio-D-ribose 1-phosphate. Reaction R04143.
- Alternative to steps 4-5: 5'-Methylthioadenosine => S-Methyl-5-thio-D-ribose 1-phosphate. 5'-Methylthioadenosine + Orthophosphate <=> Adenine + S-Methyl-5-thio-D-ribose 1-phosphate (R01402, EC 2.4.2.28). Catalysed by purine-nucleoside/S-methyl-5'-thioadenosine phosphorylase / adenosine deaminase: pgeF (KJF94_22375).
(6) S-Methyl-5-thio-D-ribose 1-phosphate <=> S-Methyl-5-thio-D-ribulose 1-phosphate (R04420, EC 5.3.1.23). Catalysed by methylthioribose-1-phosphate isomerase: mtnA (KJF94_05340).
(7) S-Methyl-5-thio-D-ribulose 1-phosphate => 2,3-Diketo-5-methylthiopentyl-1-phosphate. Reaction R07392.
(8) 2,3-Diketo-5-methylthiopentyl-1-phosphate => 2-Hydroxy-3-keto-5-methylthiopentenyl-1-phosphate. Reaction R07393.
(9) 2-Hydroxy-3-keto-5-methylthiopentenyl-1-phosphate => 1,2-Dihydroxy-5-(methylthio)pent-1-en-3-one. Reaction R07394.
- Alternative to steps 8-9: 2,3-Diketo-5-methylthiopentyl-1-phosphate => 1,2-Dihydroxy-5-(methylthio)pent-1-en-3-one. 2,3-Diketo-5-methylthiopentyl-1-phosphate + H2O <=> 1,2-Dihydroxy-5-(methylthio)pent-1-en-3-one + Orthophosphate (R07395, EC 3.1.3.77). Catalysed by enolase-phosphatase E1: mtnC (KJF94_15725).
(10) 1,2-Dihydroxy-5-(methylthio)pent-1-en-3-one => 4-Methylthio-2-oxobutanoic acid. 1,2-Dihydroxy-5-(methylthio)pent-1-en-3-one + Oxygen <=> 4-Methylthio-2-oxobutanoic acid + Formate (R07364, EC 1.13.11.54). Catalysed by 1,2-dihydroxy-3-keto-5-methylthiopentene dioxygenase: KJF94_15730.
(11) 4-Methylthio-2-oxobutanoic acid => L-Methionine. 4-Methylthio-2-oxobutanoic acid + L-Glutamate <=> L-Methionine + 2-Oxoglutarate (R07396, EC 2.6.1.57). Catalysed by aromatic-amino-acid transaminase: KJF94_06565.

Methionine degradation (module M00035, partly present):
(1) L-Methionine => S-Adenosyl-L-methionine. Reaction R00177 (metK), as in step 1 of module M00034.
(2) S-Adenosyl-L-methionine => S-Adenosyl-L-homocysteine. S-Adenosyl-L-methionine + DNA cytosine <=> S-Adenosyl-L-homocysteine + 5-Methylcytosine in DNA (R04858, EC 2.1.1.37). Catalysed by DNA (cytosine-5)-methyltransferase 1: KJF94_07005.
(3) S-Adenosyl-L-homocysteine => L-Homocysteine. S-Adenosyl-L-homocysteine + H2O <=> Adenosine + L-Homocysteine (R00192, EC 3.13.2.1). Catalysed by adenosylhomocysteinase: ahcY (KJF94_24535).
(4) L-Serine + L-Homocysteine => L-Cystathionine. Reaction R01290.

Further reactions:
- 4-Phospho-L-aspartate => L-Aspartate 4-semialdehyde. L-Aspartate 4-semialdehyde + Orthophosphate + NADP+ <=> 4-Phospho-L-aspartate + NADPH + H+ (R02291, EC 1.2.1.11). Catalysed by aspartate-semialdehyde dehydrogenase: asd (KJF94_06665).
- L-Homocysteine => L-Methionine. 5-Methyltetrahydrofolate + L-Homocysteine <=> Tetrahydrofolate + L-Methionine (R00946, EC 2.1.1.13). Catalysed by 5-methyltetrahydrofolate--homocysteine methyltransferase: metH (KJF94_09715).
- L-Homocysteine => L-Methionine. 5-Methyltetrahydropteroyltri-L-glutamate + L-Homocysteine <=> Tetrahydropteroyltri-L-glutamate + L-Methionine (R04405, EC 2.1.1.14). Catalysed by 5-methyltetrahydropteroyltriglutamate--homocysteine methyltransferase: metE (KJF94_20885).
- 5'-S-Methyl-5'-thioinosine => S-Methyl-5-thio-D-ribose 1-phosphate. 5'-S-Methyl-5'-thioinosine + Orthophosphate <=> Hypoxanthine + S-Methyl-5-thio-D-ribose 1-phosphate (R09668, EC 2.4.2.44). Catalysed by 5'-methylthioinosine phosphorylase: KJF94_06325.
- 1,2-Dihydroxy-5-(methylthio)pent-1-en-3-one => 3-(Methylthio)propanoate. 1,2-Dihydroxy-5-(methylthio)pent-1-en-3-one + Oxygen <=> 3-(Methylthio)propanoate + Formate + CO (R07363, EC 1.13.11.53). Catalysed by 1,2-dihydroxy-3-keto-5-methylthiopentene dioxygenase: KJF94_15730.
- 2-Oxobutanoate <=> (S)-2-Aminobutanoate. (S)-2-Aminobutanoate + 2-Oxoglutarate <=> 2-Oxobutanoate + L-Glutamate (R10991, EC 2.6.1.42). Catalysed by branched-chain amino acid aminotransferase: KJF94_01675, KJF94_12865.
- (S)-2-Aminobutanoate => gamma-L-Glutamyl-L-2-aminobutyrate. ATP + L-Glutamate + (S)-2-Aminobutanoate <=> ADP + Orthophosphate + gamma-L-Glutamyl-L-2-aminobutyrate (R10993, EC 6.3.2.2). Catalysed by glutamate---cysteine ligase: gshA (KJF94_27685).
- 3-Sulfino-L-alanine => 3-Sulfinylpyruvate. 3-Sulfino-L-alanine + 2-Oxoglutarate <=> 3-Sulfinylpyruvate + L-Glutamate (R02619, EC 2.6.1.1). Catalysed by aspartate aminotransferase: KJF94_04480.
- L-Cysteine <=> Mercaptopyruvate. L-Cysteine + 2-Oxoglutarate <=> Mercaptopyruvate + Glutamate (R00896, EC 2.6.1.1). Catalysed by aspartate aminotransferase: KJF94_04480.
- L-Cysteate <=> 3-Sulfopyruvate. L-Cysteate + 2-Oxoglutarate <=> 3-Sulfopyruvate + L-Glutamate (R02433, EC 2.6.1.1). Catalysed by aspartate aminotransferase: KJF94_04480.
- L-Cysteine <=> D-Cysteine (R00903, EC 5.1.1.10). Catalysed by amino-acid racemase: KJF94_10410.
- O-Phospho-L-serine <=> 3-Phosphonooxypyruvate. O-Phospho-L-serine + 2-Oxoglutarate <=> 3-Phosphonooxypyruvate + L-Glutamate (R04173, EC 2.6.1.52). Catalysed by phosphoserine aminotransferase: serC (KJF94_05350).
- 3-Phosphonooxypyruvate <=> 3-Phospho-D-glycerate. 3-Phospho-D-glycerate + NAD+ <=> 3-Phosphonooxypyruvate + NADH + H+ (R01513, EC 1.1.1.95). Catalysed by D-3-phosphoglycerate dehydrogenase / 2-oxoglutarate reductase: serA (KJF94_25040).
- 1-Aminocyclopropane-1-carboxylate => 2-Oxobutanoate. 1-Aminocyclopropane-1-carboxylate + H2O <=> 2-Oxobutanoate + Ammonia (R00997, EC 3.5.99.7). Catalysed by 1-aminocyclopropane-1-carboxylate deaminase: KJF94_09105.
- O-Acetyl-L-serine => S-Sulfo-L-cysteine. O-Acetyl-L-serine + Thiosulfate <=> S-Sulfo-L-cysteine + Acetate (R03132, EC 2.5.1.144). Catalysed by S-sulfo-L-cysteine synthase (O-acetyl-L-serine-dependent): cysM (KJF94_19195).

Modules complete in this genome:
- Methionine salvage pathway (M00034)
